Selenocysteinyl-tRNA(Sec) biosynthesis in Candidatus Chryseopegocella kryptomonas

Class: Aminoacyl-tRNA biosynthesis. Proteins placed by automatic annotation (unreviewed entries).

Sub-pathway: L-seryl-tRNA(Sec) from L-serine and tRNA(Sec)
Step 1 of 1: serine--tRNA ligase (EC 6.1.1.11). Genes: serS (JGI23_01641, A0A0P1NWX0)
  tRNA(Sec) + L-serine + ATP = L-seryl-tRNA(Sec) + AMP + diphosphate + H(+) [RHEA:42580]
  tRNA(Ser) + L-serine + ATP = L-seryl-tRNA(Ser) + AMP + diphosphate + H(+) [RHEA:12292]
